A KEGG organism pathway
Organism: Pseudovibrio brasiliensis (Prokaryotes > Bacteria > Alphaproteobacteria > Pseudovibrio)
Genes are placed on KEGG's reference pathway by orthology. The organism may not use every step.
Only part of this genome's gene assignments is listed here.

[Reactions]
  Methylphosphonate => alpha-D-Ribose 1-methylphosphonate 5-triphosphate. ATP + Methylphosphonate <=> alpha-D-Ribose 1-methylphosphonate 5-triphosphate + Adenine (R10185, EC 2.7.8.37). Catalysed by alpha-D-ribose 1-methylphosphonate 5-triphosphate synthase subunit PhnH: phnH (KGB56_18805); alpha-D-ribose 1-methylphosphonate 5-triphosphate synthase subunit PhnG: phnG (KGB56_18800).

This pathway is Phosphonate and phosphinate metabolism - Pseudovibrio brasiliensis.
KEGG pathway pbri00440
Class: Metabolism > Metabolism of other amino acids
